Organism: Paraburkholderia ribeironis. Proteins placed by automatic annotation (unreviewed entries).

Other members. Genes: cobA (BN2475_190210, A0A1N7RW68), BN2475_220064 (A0A1N7RXB0), BN2475_660002 (A0A1N7SGE8)

Pathway: siroheme biosynthesis (porphyrin-containing compound metabolism) in Paraburkholderia ribeironis.
